Pantothenate/CoA biosynthesis in Variovorax paradoxus B4

Genome GCF_000463015.1 (Betaproteobacteria); 9 of 13 orthologous groups present.

- PanB, Ketopantoate hydroxymethyltransferase (COG0413; EC 2.1.2.11): VAPA_RS20985 (WP_021008773.1, 296 aa)
  (6R)-5,10-methylene-5,6,7,8-tetrahydrofolate + 3-methyl-2-oxobutanoate + H2O = 2-dehydropantoate + (6S)-5,6,7,8-tetrahydrofolate
- PanE, Ketopantoate reductase (COG1893; EC 1.1.1.169): VAPA_RS01425 (WP_021004986.1, 325 aa), VAPA_RS02490 (WP_021005192.1, 357 aa), VAPA_RS12715 (WP_021007176.1, 310 aa), VAPA_RS16085 (WP_021007819.1, 343 aa), VAPA_RS22945 (WP_021009164.1, 337 aa), VAPA_RS25235 (WP_021012830.1, 298 aa)
  (R)-pantoate + NADP(+) = 2-dehydropantoate + NADPH + H(+)
- PanD, Aspartate 1-decarboxylase (COG0853; EC 4.1.1.11): VAPA_RS33225 (WP_021004646.1, 133 aa)
  L-aspartate + H(+) = beta-alanine + CO2
- GadA, Aspartate 1-decarboxylase (COG0076; EC 4.1.1.11): VAPA_RS28950 (WP_021003767.1, 413 aa)
  L-aspartate + H(+) = beta-alanine + CO2
- PanC, Pantothenate synthetase (pantoate--beta-alanine ligase, AMP-forming) (COG0414; EC 6.3.2.1): VAPA_RS20990 (WP_021008774.1, 279 aa)
  (R)-pantoate + beta-alanine + ATP = (R)-pantothenate + AMP + diphosphate + H(+)
- CoaA, Pantothenate kinase (COG1072; EC 2.7.1.33): VAPA_RS24410 (WP_021012678.1, 217 aa)
  (R)-pantothenate + ATP = (R)-4'-phosphopantothenate + ADP + H(+)
- CoaBC, Phosphopantothenoylcysteine synthetase (COG0452; EC 4.1.1.36;EC 6.3.2.5): VAPA_RS17500 (WP_021008100.1, 407 aa)
  N-[(R)-4-phosphopantothenoyl]-L-cysteine + H(+) = (R)-4'-phosphopantetheine + CO2; (R)-4'-phosphopantothenate + L-cysteine + CTP = N-[(R)-4-phosphopantothenoyl]-L-cysteine + CMP + diphosphate + H(+)
- CoaD, Phosphopantetheine adenylyltransferase (COG0669; EC 2.7.7.3): VAPA_RS22395 (WP_021009049.1, 167 aa)
  (R)-4'-phosphopantetheine + ATP + H(+) = 3'-dephospho-CoA + diphosphate
- CoaE, Dephospho-CoA kinase (COG0237; EC 2.7.1.24): VAPA_RS21650 (WP_021008900.1, 201 aa)
  3'-dephospho-CoA + ATP = ADP + CoA + H(+)
Not found in this genome: aPPS (COG1701), PanK (COG5146), PoK (COG1829), CAB4 (COG1019)
